RNA processing > organelle machinery > pre-mRNA splicing > mitochondrial RNA splicing > group-II intron splicing
Oryza alta, MapMan bin assignment (PLAZA 5.0)

Identifier: 16.11.4.2.1
Parent bin: RNA processing > organelle machinery > pre-mRNA splicing > mitochondrial RNA splicing
Child terms with annotated genes: RNA processing > organelle machinery > pre-mRNA splicing > mitochondrial RNA splicing > group-II intron splicing > splicing factor (MISF26) (2); RNA processing > organelle machinery > pre-mRNA splicing > mitochondrial RNA splicing > group-II intron splicing > splicing factor (MISF68) (1); RNA processing > organelle machinery > pre-mRNA splicing > mitochondrial RNA splicing > group-II intron splicing > splicing factor (MISF74) (2); RNA processing > organelle machinery > pre-mRNA splicing > mitochondrial RNA splicing > group-II intron splicing > type-I splicing factor (nMAT1/2) (4); RNA processing > organelle machinery > pre-mRNA splicing > mitochondrial RNA splicing > group-II intron splicing > type-II splicing factor (nMAT3/4) (3); RNA processing > organelle machinery > pre-mRNA splicing > mitochondrial RNA splicing > group-II intron splicing > RNA helicase (PMH) (4); RNA processing > organelle machinery > pre-mRNA splicing > mitochondrial RNA splicing > group-II intron splicing > splicing factor (mTERF) (2); RNA processing > organelle machinery > pre-mRNA splicing > mitochondrial RNA splicing > group-II intron splicing > trans-splicing factor (OTP43) (2); RNA processing > organelle machinery > pre-mRNA splicing > mitochondrial RNA splicing > group-II intron splicing > splicing factor (WTF9) (1); RNA processing > organelle machinery > pre-mRNA splicing > mitochondrial RNA splicing > group-II intron splicing > splicing factor (mCSF) (4); RNA processing > organelle machinery > pre-mRNA splicing > mitochondrial RNA splicing > group-II intron splicing > splicing factor (mPTH) (1)

RNA processing > organelle machinery > pre-mRNA splicing > mitochondrial RNA splicing > group-II intron splicing > splicing factor (MISF26) (2):
- GWHGAZTO041025
- GWHGAZTO053433

RNA processing > organelle machinery > pre-mRNA splicing > mitochondrial RNA splicing > group-II intron splicing > splicing factor (MISF68) (1):
- GWHGAZTO017582

RNA processing > organelle machinery > pre-mRNA splicing > mitochondrial RNA splicing > group-II intron splicing > splicing factor (MISF74) (2):
- GWHGAZTO046265
- GWHGAZTO052436

RNA processing > organelle machinery > pre-mRNA splicing > mitochondrial RNA splicing > group-II intron splicing > type-I splicing factor (nMAT1/2) (4):
GWHGAZTO009896, GWHGAZTO066374, GWHGAZTO014498, GWHGAZTO062141

RNA processing > organelle machinery > pre-mRNA splicing > mitochondrial RNA splicing > group-II intron splicing > type-II splicing factor (nMAT3/4) (3):
- GWHGAZTO039759
- GWHGAZTO088502
- GWHGAZTO088705

RNA processing > organelle machinery > pre-mRNA splicing > mitochondrial RNA splicing > group-II intron splicing > RNA helicase (PMH) (4):
- GWHGAZTO015853
- GWHGAZTO042012
- GWHGAZTO067671
- GWHGAZTO089709

RNA processing > organelle machinery > pre-mRNA splicing > mitochondrial RNA splicing > group-II intron splicing > splicing factor (mTERF) (2):
- GWHGAZTO021134
- GWHGAZTO072750

RNA processing > organelle machinery > pre-mRNA splicing > mitochondrial RNA splicing > group-II intron splicing > trans-splicing factor (OTP43) (2):
- GWHGAZTO020092
- GWHGAZTO071748

RNA processing > organelle machinery > pre-mRNA splicing > mitochondrial RNA splicing > group-II intron splicing > splicing factor (WTF9) (1):
GWHGAZTO027025

RNA processing > organelle machinery > pre-mRNA splicing > mitochondrial RNA splicing > group-II intron splicing > splicing factor (mCSF) (4):
- GWHGAZTO046943
- GWHGAZTO046991
- GWHGAZTO093732
- GWHGAZTO093792

RNA processing > organelle machinery > pre-mRNA splicing > mitochondrial RNA splicing > group-II intron splicing > splicing factor (mPTH) (1):
GWHGAZTO074184
